UMP biosynthesis via de novo pathway in Rhizocola hellebori

Class: Pyrimidine metabolism. Proteins placed by automatic annotation (unreviewed entries).

Sub-pathway: (S)-dihydroorotate from bicarbonate
Step 1 of 3: carbamoyl-phosphate synthase (glutamine-hydrolyzing) (EC 6.3.5.5); glutaminase (EC 3.5.1.2). Genes: carA (Rhe02_86660, A0A8J3VKL1)
  hydrogencarbonate + L-glutamine + 2 ATP + H2O = carbamoyl phosphate + L-glutamate + 2 ADP + phosphate + 2 H(+) [RHEA:18633]
  L-glutamine + H2O = L-glutamate + NH4(+) [RHEA:15889]
Step 1 of 3: carbamoyl-phosphate synthase (glutamine-hydrolyzing) (EC 6.3.5.5); carbamoyl-phosphate synthase (ammonia) (EC 6.3.4.16). Genes: carB (Rhe02_86670, A0A8J3VL86)
  hydrogencarbonate + L-glutamine + 2 ATP + H2O = carbamoyl phosphate + L-glutamate + 2 ADP + phosphate + 2 H(+) [RHEA:18633]
  hydrogencarbonate + NH4(+) + 2 ATP = carbamoyl phosphate + 2 ADP + phosphate + 2 H(+) [RHEA:18029]
Step 2 of 3: aspartate carbamoyltransferase (EC 2.1.3.2). Genes: pyrB (Rhe02_86640, A0A8J3QJ43)
  carbamoyl phosphate + L-aspartate = N-carbamoyl-L-aspartate + phosphate + H(+) [RHEA:20013]
Step 3 of 3: dihydroorotase (EC 3.5.2.3). Genes: pyrC (Rhe02_86650, A0A8J3QJN5)
  (S)-dihydroorotate + H2O = N-carbamoyl-L-aspartate + H(+) [RHEA:24296]

Sub-pathway: orotate from (S)-dihydroorotate (quinone route)
Step 1 of 1: dihydroorotate dehydrogenase (quinone) (EC 1.3.5.2). Genes: pyrD (Rhe02_86680, A0A8J3VLX9)
  (S)-dihydroorotate + a quinone = orotate + a quinol [RHEA:30187]

Sub-pathway: UMP from orotate
Step 1 of 2: orotate phosphoribosyltransferase (EC 2.4.2.10). Genes: pyrE (Rhe02_97820, A0A8J3QIY3)
  orotidine 5'-phosphate + diphosphate = orotate + 5-phospho-alpha-D-ribose 1-diphosphate [RHEA:10380]
Step 2 of 2: orotidine-5'-phosphate decarboxylase (EC 4.1.1.23). Genes: pyrF (Rhe02_86700, A0A8J3VLX3)
  orotidine 5'-phosphate + H(+) = UMP + CO2 [RHEA:11596]
